One subsystem of Aeromicrobium_sp__Leaf245_SEED_model (roschlec/phdproject), a genome-scale metabolic model of Aeromicrobium sp. Leaf245: 6 reactions and 28 genes.
The model file names no subsystems; reactions are grouped by the subsystem or pathway that their identifiers have in BiGG, VMH, KEGG or MetaCyc, so a group may be only a fragment of its pathway.

reaction | equation | compartment | EC | gene rule | PMID
(S)-3-Hydroxybutanoyl-CoA:NAD+ oxidoreductase | NAD + (S)-3-Hydroxybutyryl-CoA ⇌ NADH + H+ + Acetoacetyl-CoA | cytosol_0 | 1.1.1.211, 1.1.1.35 | ((fig|1736306.4.peg.47 or fig|1736306.4.peg.3219 or fig|1736306.4.peg.3093 or fig|1736306.4.peg.1464 or fig|1736306.4.peg.3234 or fig|1736306.4.peg.2763) and fig|1736306.4.peg.2763) or (fig|1736306.4.peg.47 or fig|1736306.4.peg.3093 or fig|1736306.4.peg.3219 or fig|1736306.4.peg.3234 or fig|1736306.4.peg.1464 or fig|1736306.4.peg.2763) | -
Acetyl-CoA:acetyl-CoA C-acetyltransferase | 2 Acetyl-CoA ⇌ CoA + Acetoacetyl-CoA | cytosol_0 | 2.3.1.9 | (fig|1736306.4.peg.1476 or fig|1736306.4.peg.1801 or fig|1736306.4.peg.2762 or fig|1736306.4.peg.788 or fig|1736306.4.peg.3076) or (fig|1736306.4.peg.1801 or fig|1736306.4.peg.1476 or fig|1736306.4.peg.2762 or fig|1736306.4.peg.788 or fig|1736306.4.peg.3076) | -
primary_alcohol:NAD+ oxidoreductase | NAD + 1-Alcohol ⇌ NADH + H+ + RCHO | cytosol_0 | 1.1.1.1, 1.1.1.71 | fig|1736306.4.peg.5 or fig|1736306.4.peg.2447 or fig|1736306.4.peg.2208 | -
(S)-3-Hydroxybutanoyl-CoA 3-epimerase | (S)-3-Hydroxybutyryl-CoA ⇌ (R)-3-Hydroxybutanoyl-CoA | cytosol_0 | 5.1.2.3 | fig|1736306.4.peg.2763 or fig|1736306.4.peg.2763 | -
(S)-3-Hydroxybutanoyl-CoA hydro-lyase | (S)-3-Hydroxybutyryl-CoA ⇌ H2O + Crotonyl-CoA | cytosol_0 | 4.2.1.-, 4.2.1.17, 4.2.1.55 | fig|1736306.4.peg.2564 or fig|1736306.4.peg.2781 or fig|1736306.4.peg.226 or fig|1736306.4.peg.1485 or fig|1736306.4.peg.1574 or fig|1736306.4.peg.2624 or fig|1736306.4.peg.1600 or fig|1736306.4.peg.46 or fig|1736306.4.peg.2818 or fig|1736306.4.peg.3069 or fig|1736306.4.peg.2730 | -
Butanoyl-CoA:oxygen 2-oxidoreductase | Crotonyl-CoA + FADH2 → FAD + H+ + Butyryl-CoA | cytosol_0 | 1.3.3.6, 1.3.8.1, 1.3.99.- | fig|1736306.4.peg.400 or fig|1736306.4.peg.2598 or fig|1736306.4.peg.2601 | -

Subsystem: Fatty Acid Degradation